UMP biosynthesis via salvage pathway in Pseudoxanthomonas wuyuanensis

Class: Pyrimidine metabolism. Proteins placed by automatic annotation (unreviewed entries).

Sub-pathway: UMP from uracil
Step 1 of 1: uracil phosphoribosyltransferase (EC 2.4.2.9). Genes: upp (SAMN06296416_10474, A0A286D758)
  UMP + diphosphate = 5-phospho-alpha-D-ribose 1-diphosphate + uracil [RHEA:13017]
